A KEGG organism pathway
Organism: Streptomyces phaeoluteigriseus (Prokaryotes > Bacteria > Actinomycetota > Streptomyces)
Genes are placed on KEGG's reference pathway by orthology. The organism may not use every step.

## Reactions
  UDP-glucose <=> UDP-glucuronate. UDP-glucose + H2O + 2 NAD+ <=> UDP-glucuronate + 2 NADH + 2 H+ (R00286, EC 1.1.1.22). Catalysed by UDPglucose 6-dehydrogenase: NFX46_36085.
  D-Xylulose <=> D-Xylulose 5-phosphate. ATP + D-Xylulose <=> ADP + D-Xylulose 5-phosphate (R01639, EC 2.7.1.17). Catalysed by xylulokinase: xylB (NFX46_25810), NFX46_33180.
  Pectin => Pectate. Pectin + n H2O <=> n Methanol + Pectate (R02362, EC 3.1.1.11). Catalysed by pectinesterase: NFX46_30055, NFX46_30075, NFX46_38395.
  D-Glucose 1-phosphate => UDP-glucose. UTP + D-Glucose 1-phosphate <=> Diphosphate + UDP-glucose (R00289, EC 2.7.7.9). Catalysed by UTP--glucose-1-phosphate uridylyltransferase: galU (NFX46_26980), galU (NFX46_36900).
  L-Xylulose <=> L-Xylulose 1-phosphate. ATP + L-Xylulose <=> ADP + L-Xylulose 1-phosphate (R01902, EC 2.7.1.5). Catalysed by rhamnulokinase: NFX46_14010.
  L-Xylulose <=> L-Lyxose (R01906, EC 5.3.1.-). Catalysed by L-rhamnose isomerase / sugar isomerase: rhaI (NFX46_14020).
  2,5-Dioxopentanoate => 2-Oxoglutarate. 2,5-Dioxopentanoate + NAD+ + H2O <=> 2-Oxoglutarate + NADH + H+ (R11768, EC 1.2.1.-). Catalysed by alpha-ketoglutaric semialdehyde dehydrogenase: NFX46_13100.
  D-Xylose <=> D-Xylulose (R01432, EC 5.3.1.5). Catalysed by xylose isomerase: xylA (NFX46_25805).
  Xylitol => D-Xylose. Xylitol + Oxygen <=> D-Xylose + Hydrogen peroxide (R07152, EC 1.1.3.41). Catalysed by alditol oxidase: NFX46_10295.
  Pectate => 4-(4-Deoxy-alpha-D-gluc-4-enuronosyl)-D-galacturonate. Pectate <=> 4-(4-Deoxy-alpha-D-gluc-4-enuronosyl)-D-galacturonate + Pectate (R02361, EC 4.2.2.2). Catalysed by pectate lyase: NFX46_23340, NFX46_30060, NFX46_30095, NFX46_00445, NFX46_21355, NFX46_21365; pectate lyase: NFX46_25485, NFX46_30035.
  D-Ribulose 5-phosphate <=> D-Xylulose 5-phosphate (R01529, EC 5.1.3.1). Catalysed by ribulose-phosphate 3-epimerase: rpe (NFX46_27805).
  D-Ribitol 5-phosphate <=> D-Ribulose 5-phosphate. D-Ribitol 5-phosphate + NADP+ <=> D-Ribulose 5-phosphate + NADPH + H+ (R01525, EC 1.1.1.405). Catalysed by ribitol-5-phosphate 2-dehydrogenase (NADP+) / D-ribitol-5-phosphate cytidylyltransferase: NFX46_33840.
  D-Ribulose 1-phosphate <=> Glycerone phosphate + Glycolaldehyde (R12696, EC 4.1.2.17). Catalysed by L-fuculose-phosphate aldolase: NFX46_13170, NFX46_29845.
  D-Ribitol 5-phosphate <=> CDP-ribitol. CTP + D-Ribitol 5-phosphate <=> Diphosphate + CDP-ribitol (R02921, EC 2.7.7.40). Catalysed by ribitol-5-phosphate 2-dehydrogenase (NADP+) / D-ribitol-5-phosphate cytidylyltransferase: NFX46_33840.

The pathway described above: Pentose and glucuronate interconversions - Streptomyces phaeoluteigriseus
KEGG pathway sphw00040
Class: Metabolism > Carbohydrate metabolism
